Pathway: Carbapenem biosynthesis - Campylobacter lanienae
KEGG pathway clx00332
Organism: Campylobacter lanienae (Prokaryotes > Bacteria > Campylobacterota > Campylobacter)
Genes are placed on KEGG's reference pathway by orthology. The organism may not use every step.
Class: Metabolism > Biosynthesis of other secondary metabolites

## Reactions
- L-Glutamate => L-Glutamyl 5-phosphate. ATP + L-Glutamate <=> ADP + L-Glutamyl 5-phosphate (R00239, EC 2.7.2.11). Catalysed by glutamate 5-kinase: proB (CLAN_1229).
- L-Glutamyl 5-phosphate => L-Glutamate 5-semialdehyde. L-Glutamate 5-semialdehyde + Orthophosphate + NADP+ <=> L-Glutamyl 5-phosphate + NADPH + H+ (R03313, EC 1.2.1.41). Catalysed by glutamate-5-semialdehyde dehydrogenase: proA (CLAN_0471).
